Carbon fixation pathways in prokaryotes - Thermaerobacter composti
KEGG pathway tcp00720
Organism: Thermaerobacter composti (Prokaryotes > Bacteria > Clostridia > Thermaerobacter)
Derived from the reference map by orthology, which does not show that the pathway is active here.
Only part of this genome's gene assignments is listed here.
Class: Metabolism > Energy metabolism

Reductive citrate cycle (Arnon-Buchanan cycle) (module M00173, partly present)
1. Acetyl-CoA => Pyruvate. 2 Reduced ferredoxin + Acetyl-CoA + CO2 + 2 H+ <=> 2 Oxidized ferredoxin + Pyruvate + CoA (R01196, EC 1.2.7.11). Catalysed by 2-oxoglutarate/2-oxoacid ferredoxin oxidoreductase subunit alpha: Q5761_06965, Q5761_07350, Q5761_07560; 2-oxoglutarate/2-oxoacid ferredoxin oxidoreductase subunit beta: Q5761_06970, Q5761_07345, Q5761_07565.
2. Pyruvate => Phosphoenolpyruvate. ATP + Pyruvate + Orthophosphate <=> AMP + Phosphoenolpyruvate + Diphosphate (R00206, EC 2.7.9.1). Catalysed by pyruvate, orthophosphate dikinase: ppdK (Q5761_11165).
3. Phosphoenolpyruvate => Oxaloacetate. Orthophosphate + Oxaloacetate <=> H2O + Phosphoenolpyruvate + CO2 (R00345, EC 4.1.1.31). Catalysed by phosphoenolpyruvate carboxylase: Q5761_08920.
4. Oxaloacetate => (S)-Malate. (S)-Malate + NAD+ <=> Oxaloacetate + NADH + H+ (R00342, EC 1.1.1.37). Catalysed by malate dehydrogenase: mdh (Q5761_06490).
5. (S)-Malate <=> Fumarate. (S)-Malate <=> Fumarate + H2O (R01082, EC 4.2.1.2). Catalysed by fumarate hydratase, class II: Q5761_08370.
6. Fumarate <=> Succinate. Quinone + Succinate <=> Hydroquinone + Fumarate (R02164, EC 1.3.5.1). Catalysed by succinate dehydrogenase flavoprotein subunit: sdhA (Q5761_00390); succinate dehydrogenase iron-sulfur subunit: Q5761_00395; succinate dehydrogenase cytochrome b subunit: sdhC (Q5761_00380).
7. Succinate => Succinyl-CoA. ATP + Succinate + CoA <=> ADP + Orthophosphate + Succinyl-CoA (R00405, EC 6.2.1.5). Catalysed by succinyl-CoA synthetase alpha subunit: sucD (Q5761_06475); succinyl-CoA synthetase beta subunit: sucC (Q5761_06480).
8. Succinyl-CoA => 2-Oxoglutarate. 2 Reduced ferredoxin + Succinyl-CoA + CO2 + 2 H+ <=> 2 Oxidized ferredoxin + 2-Oxoglutarate + CoA (R01197, EC 1.2.7.11, 1.2.7.3). Catalysed by 2-oxoglutarate/2-oxoacid ferredoxin oxidoreductase subunit alpha: Q5761_06965, Q5761_07350, Q5761_07560; 2-oxoglutarate/2-oxoacid ferredoxin oxidoreductase subunit beta: Q5761_06970, Q5761_07345, Q5761_07565.
9. 2-Oxoglutarate => Isocitrate. Isocitrate + NADP+ <=> 2-Oxoglutarate + CO2 + NADPH + H+ (R00267, EC 1.1.1.42). Catalysed by isocitrate dehydrogenase: Q5761_08505.
10. Isocitrate => cis-Aconitate. Isocitrate <=> cis-Aconitate + H2O (R01900, EC 4.2.1.3). Catalysed by aconitate hydratase A / 2-methylisocitrate dehydratase: Q5761_08510.
11. cis-Aconitate => Citrate. Citrate <=> cis-Aconitate + H2O (R01325, EC 4.2.1.3). Catalysed by aconitate hydratase A / 2-methylisocitrate dehydratase: Q5761_08510.
12. Citrate => (3S)-Citryl-CoA. Reaction R01322.
13. (3S)-Citryl-CoA => Oxaloacetate + Acetyl-CoA. Reaction R00354.

Further reactions
- Acetyl-CoA => Malonyl-CoA. ATP + Acetyl-CoA + HCO3- <=> ADP + Orthophosphate + Malonyl-CoA (R00742, EC 6.4.1.2). Catalysed by acetyl-CoA carboxylase, biotin carboxylase subunit: accC (Q5761_11765).
- (R)-Methylmalonyl-CoA <=> Succinyl-CoA (R00833, EC 5.4.99.2). Catalysed by methylmalonyl-CoA mutase, N-terminal domain: Q5761_06440; methylmalonyl-CoA mutase, C-terminal domain: Q5761_06435.
- Acetoacetyl-CoA => Acetyl-CoA. 2 Acetyl-CoA <=> CoA + Acetoacetyl-CoA (R00238, EC 2.3.1.9). Catalysed by acetyl-CoA C-acetyltransferase: Q5761_01220.
- 10-Formyltetrahydrofolate => 5,10-Methenyltetrahydrofolate. 5,10-Methenyltetrahydrofolate + H2O <=> 10-Formyltetrahydrofolate + H+ (R01655, EC 3.5.4.9). Catalysed by methylenetetrahydrofolate dehydrogenase (NADP+) / methenyltetrahydrofolate cyclohydrolase: folD (Q5761_05785).
- 5,10-Methenyltetrahydrofolate => 5,10-Methylenetetrahydrofolate. 5,10-Methylenetetrahydrofolate + NADP+ <=> 5,10-Methenyltetrahydrofolate + NADPH (R01220, EC 1.5.1.5). Catalysed by methylenetetrahydrofolate dehydrogenase (NADP+) / methenyltetrahydrofolate cyclohydrolase: folD.
- Acetate => Acetyl-CoA. ATP + Acetate + CoA <=> AMP + Diphosphate + Acetyl-CoA (R00235, EC 6.2.1.1). Catalysed by acetyl-CoA synthetase: acs (Q5761_02035), Q5761_06670, acs (Q5761_08995).
